# Naphthalene degradation - Rubrobacter tropicus
KEGG pathway rub00626
Organism: Rubrobacter tropicus (Prokaryotes > Bacteria > Actinomycetota > Rubrobacter)
The steps and any description are KEGG's general ones. This genome's genes are matched to them by orthology.
Class: Metabolism > Xenobiotics biodegradation and metabolism

Reactions:
1-Hydroxymethylnaphthalene => 1-Naphthaldehyde. 1-Hydroxymethylnaphthalene + NAD+ <=> 1-Naphthaldehyde + NADH + H+ (R06917, EC 1.1.1.1). Catalysed by S-(hydroxymethyl)glutathione dehydrogenase / alcohol dehydrogenase: GBA63_01595, GBA63_16460; alcohol dehydrogenase, propanol-preferring: GBA63_20340.
(2-Naphthyl)methanol => 2-Naphthaldehyde. (2-Naphthyl)methanol + NAD+ <=> 2-Naphthaldehyde + NADH + H+ (R06927, EC 1.1.1.1). Catalysed by S-(hydroxymethyl)glutathione dehydrogenase / alcohol dehydrogenase: GBA63_01595, GBA63_16460; alcohol dehydrogenase, propanol-preferring: GBA63_20340.

Compounds on the reference map, across all species:
Catechol; Succinyl-CoA; 2,5-Dihydroxybenzoate; Salicylate; Naphthalene; (2-Naphthyl)methanol; 2,3-Dihydroxytoluene; Naphthalene-1,2-diol; 1-Hydroxy-2-naphthoate; cis-1,2-Dihydronaphthalene-1,2-diol; Salicylaldehyde; trans-o-Hydroxybenzylidenepyruvate; 2-Hydroxychromene-2-carboxylate; 4-Methylcatechol; 1-Methylnaphthalene; cis-1,2-Dihydroxy-1,2-dihydro-8-methylnaphthalene; 1,2-Dihydroxy-8-methylnaphthalene; 2-Hydroxy-8-methylchromene-2-carboxylate; 2-Hydroxy-3-methylbenzalpyruvate; 3-Methylsalicylaldehyde; 3-Methylsalicylate; 1-Hydroxymethylnaphthalene; 1-Naphthaldehyde; 1-Naphthoic acid; cis-1,2-Dihydroxy-1,2-dihydro-8-carboxynaphthalene; 1,2-Dihydroxy-8-carboxynaphthalene; 2-Carboxy-2-hydroxy-8-carboxychromene; 2-Hydroxy-3-carboxybenzalpyruvate; 3-Formylsalicylic acid; 2-Hydroxyisophthalic acid; 2-Methylnaphthalene; 2-Naphthaldehyde; 4-Formylsalicylic acid; 2-Naphthoic acid; cis-1,2-Dihydroxy-1,2-dihydro-7-methylnaphthalene; 4-Methylsalicylate; cis-1,2-Dihydroxy-1,2-dihydro-7-hydroxymethylnaphthalene; 1,2-Dihydroxy-7-hydroxymethylnaphthalene; 2-Hydroxy-7-hydroxymethylchromene-2-carboxylate; 2-Hydroxy-4-hydroxymethylbenzalpyruvate; 4-Hydroxymethylsalicylaldehyde; 4-Hydroxymethylsalicylate; 4-Hydroxymethylcatechol; 5,6,7,8-Tetrahydro-2-naphthoic acid; cis-2-Carboxycyclohexyl-acetic acid; Decahydro-2-naphthoic acid; Tetralin; 2-Naphtylmethylsuccinic acid; Naphthyl-2-methyl-succinyl-CoA; Naphthyl-2-methylene-succinyl-CoA; Naphthyl-2-hydroxymethyl-succinyl CoA; Naphthyl-2-oxomethyl-succinyl-CoA; 2-Naphthoyl-CoA; 1,6-Naphthalenedisulfonic acid; 2,6-Naphthalenedisulfonic acid; 1,2-Dihydroxynaphthalene-6-sulfonate; (Z)-4-(2-Hydroxy-5-sulfonatophenyl)-2-oxo-3-butenoate; 5-Sulfosalicylate; 1-Naphthalenesulfonic acid; 2-Naphthalenesulfonic acid

Related pathways:
Tyrosine metabolism; Benzoate degradation; Xylene degradation
